Organism: Seinonella peptonophila. Proteins placed by automatic annotation (unreviewed entries).

Sub-pathway: glycine from L-serine
Step 1 of 1: glycine hydroxymethyltransferase (EC 2.1.2.1). Genes: glyA (SAMN05444392_105194, A0A1M4XUR7)
  (6R)-5,10-methylene-5,6,7,8-tetrahydrofolate + glycine + H2O = (6S)-5,6,7,8-tetrahydrofolate + L-serine [RHEA:15481]

Pathway: glycine biosynthesis (amino-acid biosynthesis) in Seinonella peptonophila.
